Cell cycle organisation > organelle division > plastid division > thylakoid integrity regulatory factor (FZL)
Sequoiadendron giganteum, MapMan bin assignment (PLAZA 5.0)

Identifier: 13.6.1.7
Parent bin: Cell cycle organisation > organelle division > plastid division

Genes assigned to this bin (6):
SEGI_14404, SEGI_24308, SEGI_13636, SEGI_40401, SEGI_20481, SEGI_37612
